AGORA2 Citrobacter freundii FDAARGOS 61: Phenylalanine metabolism
Organism: Citrobacter freundii FDAARGOS 61
11 reactions and 15 genes.

1. 3-deoxy-D-arabino-heptulosonate 7-phosphate synthetase (DDPA), EC 4.1.2.15
   D-Erythrose 4-phosphate + Water + Phosphoenolpyruvate -> 2-Dehydro-3-deoxy-D-arabino-heptonate 7-phosphate + hydrogenphosphate  (cytosol)
   Genes: unknown genes and (Citrobacter_freundii_FDAARGOS_61__.RAST.CDS.4413 or Citrobacter_freundii_FDAARGOS_61__.RAST.CDS.2362 or Citrobacter_freundii_FDAARGOS_61__.RAST.CDS.3813)

2. 3-dehydroquinate synthase (DHQS), EC 4.2.3.4
   2-Dehydro-3-deoxy-D-arabino-heptonate 7-phosphate -> 3-Dehydroquinate + hydrogenphosphate  (cytosol)
   Genes: Citrobacter_freundii_FDAARGOS_61__.RAST.CDS.1414

3. 3-dehydroquinate dehydratase, irreversible (DHQTi), EC 4.2.1.10
   3-Dehydroquinate -> 3-Dehydroshikimate + Water  (cytosol)
   Genes: Citrobacter_freundii_FDAARGOS_61__.RAST.CDS.3800

4. shikimate dehydrogenase (SHK3Dr), EC 1.1.1.25
   3-Dehydroshikimate + proton + Nicotinamide adenine dinucleotide phosphate - reduced <-> Nicotinamide adenine dinucleotide phosphate + Shikimate  (cytosol)
   Genes: Citrobacter_freundii_FDAARGOS_61__.RAST.CDS.1503 or Citrobacter_freundii_FDAARGOS_61__.RAST.CDS.3799 or Citrobacter_freundii_FDAARGOS_61__.RAST.CDS.766

5. shikimate kinase (SHKK), EC 2.7.1.71
   ATP + Shikimate -> ADP + proton + Shikimate 5-phosphate  (cytosol)
   Genes: Citrobacter_freundii_FDAARGOS_61__.RAST.CDS.1413 or Citrobacter_freundii_FDAARGOS_61__.RAST.CDS.4821

6. 3-phosphoshikimate 1-carboxyvinyltransferase (PSCVT), EC 2.5.1.19
   Phosphoenolpyruvate + Shikimate 5-phosphate <-> 5-O-(1-Carboxyvinyl)-3-phosphoshikimate + hydrogenphosphate  (cytosol)
   Genes: Citrobacter_freundii_FDAARGOS_61__.RAST.CDS.4267

7. chorismate synthase (CHORS), EC 4.2.3.5
   5-O-(1-Carboxyvinyl)-3-phosphoshikimate -> chorismate + hydrogenphosphate  (cytosol)
   Genes: Citrobacter_freundii_FDAARGOS_61__.RAST.CDS.2590

8. chorismate mutase (CHORM), EC 5.4.99.5
   chorismate -> Prephenate  (cytosol)

9. L-arogenate:2-oxoglutarate aminotransferase (LARGNAT), EC 2.6.1.57
   L-Arogenate + Oxaloacetate <-> L-aspartate + Prephenate  (cytosol)
   Genes: Citrobacter_freundii_FDAARGOS_61__.RAST.CDS.717

10. prephenate dehydratase (PPNDH), EC 4.2.1.51
   proton + Prephenate -> Carbon dioxide + Water + keto-phenylpyruvate  (cytosol)
   Genes: Citrobacter_freundii_FDAARGOS_61__.RAST.CDS.2364

11. Phenylalanine Transaminase (PHETA1), EC 2.6.1.1, 2.6.1.42, 2.6.1.5, 2.6.1.57, 2.6.1.58, 2.6.1.9
   2-Oxoglutarate + L-phenylalanine <-> L-glutamate + keto-phenylpyruvate  (cytosol)
   Genes: Citrobacter_freundii_FDAARGOS_61__.RAST.CDS.717 or (Citrobacter_freundii_FDAARGOS_61__.RAST.CDS.2902 and unknown gene)